Biotin biosynthesis in Aidingimonas halophila

Class: Cofactor biosynthesis. Proteins placed by automatic annotation (unreviewed entries).

Sub-pathway: 7,8-diaminononanoate from 8-amino-7-oxononanoate (SAM route)
Step 1 of 1: adenosylmethionine--8-amino-7-oxononanoate transaminase (EC 2.6.1.62). Genes: bioA (SAMN05443545_10514, A0A1H3AS56)
  (8S)-8-amino-7-oxononanoate + S-adenosyl-L-methionine = S-adenosyl-4-methylsulfanyl-2-oxobutanoate + (7R,8S)-7,8-diammoniononanoate [RHEA:16861]

Sub-pathway: biotin from 7,8-diaminononanoate
Step 1 of 2: dethiobiotin synthase (EC 6.3.3.3). Genes: bioD (SAMN05443545_10533, A0A1H3AU58)
  (7R,8S)-7,8-diammoniononanoate + CO2 + ATP = (4R,5S)-dethiobiotin + ADP + phosphate + 3 H(+) [RHEA:15805]
Step 2 of 2: biotin synthase (EC 2.8.1.6). Genes: bioB (SAMN05443545_10537, A0A1H3AUJ6)
  (4R,5S)-dethiobiotin + (sulfur carrier)-SH + 2 reduced [2Fe-2S]-[ferredoxin] + 2 S-adenosyl-L-methionine = (sulfur carrier)-H + biotin + 2 5'-deoxyadenosine + 2 L-methionine + 2 oxidized [2Fe-2S]-[ferredoxin] [RHEA:22060]

Not placed at a step:
Member: malonyl-[acyl-carrier protein] O-methyltransferase (EC 2.1.1.197). Genes: bioC (SAMN05443545_10534, A0A1H3AU77)
  malonyl-[ACP] + S-adenosyl-L-methionine = malonyl-[ACP] methyl ester + S-adenosyl-L-homocysteine [RHEA:17105]
Member: 8-amino-7-oxononanoate synthase (EC 2.3.1.47). Genes: SAMN05443545_10536 (A0A1H3AUM5)
  6-carboxyhexanoyl-[ACP] + L-alanine + H(+) = (8S)-8-amino-7-oxononanoate + holo-[ACP] + CO2 [RHEA:42288]
